# MC5R
Organism: Macaca mulatta

Ligands in cell-cell communication lists:
AGRP: listed by ConnectomeDB2025; inferred from the human pair; PMID 9892020
ASIP (Agouti-signaling protein): listed by ConnectomeDB2025; inferred from the human pair; PMID 9058374
POMC: listed by ConnectomeDB2025; inferred from the human pair; PMID 11785979, 7774675, 8185570